Organism: Peribacillus cavernae. Proteins placed by automatic annotation (unreviewed entries).

Sub-pathway: D-glyceraldehyde 3-phosphate and acetaldehyde from 2-deoxy-alpha-D-ribose 1-phosphate
Step 2 of 2: deoxyribose-phosphate aldolase (EC 4.1.2.4). Genes: deoC (ELQ35_12820, A0A433HJ90)
  2-deoxy-D-ribose 5-phosphate = D-glyceraldehyde 3-phosphate + acetaldehyde [RHEA:12821]

Pathway: 2-deoxy-D-ribose 1-phosphate degradation (carbohydrate degradation) in Peribacillus cavernae.
